Sec pathway in Bordetella petrii DSM 12804

Genome GCF_000067205.1 (Betaproteobacteria); 8 of 9 orthologous groups present.

- SecA, Preprotein translocase subunit SecA (COG0653): BPET_RS03560 (WP_012247722.1, 914 aa)
- SecB, Preprotein translocase subunit SecB (COG1952): BPET_RS23785 (WP_012251523.1, 175 aa)
- SecE, Preprotein translocase subunit SecE (COG0690): BPET_RS25140 (WP_012251788.1, 126 aa)
- SecG, Protein translocase subunit SecG (COG1314): BPET_RS08260 (WP_012248549.1, 178 aa)
- SecY, Preprotein translocase subunit SecY (COG0201): BPET_RS24940 (WP_012251749.1, 442 aa)
- Srp, Signal recognition particle GTPase Srp/Ffh (COG0541): BPET_RS21955 (WP_012251157.1, 469 aa)
- FtsY, Signal recognition particle GTPase FtsY (COG0552): BPET_RS20150 (WP_041863098.1, 438 aa)
- YidC, Membrane protein insertase Oxa1/YidC/SpoIIIJ (COG0706): BPET_RS25360 (WP_012251827.1, 563 aa)
Not found in this genome: Oxa1 (COG1422)
